methylsalicylate degradation

Organism: Musa balbisiana
Source: MbalbisianaCyc enzyme list, placed on PMN pathways by enzyme name (computationally predicted pathway/genome database)

Reactions in order:
1. methylsalicylate + H2O => H+ + salicylate + methanol (EC 3.1.1.1; RXNQT-4366)
   enzyme: methylsalicylate esterase, encoded by ITC1587_BCHR3_G05984, ITC1587_BCHRUN_RANDOM_G37969, ITC1587_BCHR4_G08669, ITC1587_BCHR4_G08670, ITC1587_BCHR6_G17667
2. acibenzolar-S-methyl + H2O => acibenzolar + methanol (EC 3.1.1.1; RXN18C3-61)
   no enzyme is linked to this step in the database

Genes (5): ITC1587_BCHR3_G05984, ITC1587_BCHRUN_RANDOM_G37969, ITC1587_BCHR4_G08669, ITC1587_BCHR4_G08670, ITC1587_BCHR6_G17667

Identifier: PWY18C3-24
Pathway class: Metabolic Clusters; Phenylpropanoid Derivative Degradation
Linked pathways: methylsalicylate -> methylsalicylate biosynthesis
Expected taxonomic range: Magnoliopsida
Expected taxonomic range: Magnoliopsida
References: PMID 2088175, 11459065, 7858199, 17746925, 9489012, 12297650, 18631626, 8758979, 8624439, 17108957, 15337097, 17834449, 12837250, 22785561, 22699612, 19820324, 21535470, 25584724, 27303403, 20687805, 19131332, 17916738, 14673096, 12223676, 15668381, 20621100

Summary (from the reference record of this pathway):
The conversion of methylsalicylate to salicylate is part of the systemic acquired resistance (SAR) in plants. Plant defense is based on the interaction between pathogen and host on the molecular level, often referred to as gene-for-gene interaction [PMID 2088175] which elicits a response such as ion flux changes, increased production of reactive oxygen species (ROS) or the release/production of salicylate, nitric oxide and increased expression of pathogen related (PR) genes [PMID 11459065]. The hydroxybenzoate salicylate has been recognized as a stress hormone that functions as a signal in the SAR pathway in plants [PMID 7858199]. It has been proposed to be involved in the activation of plant defensive actions at both the infection as well as distal, uninfected sites, hence acting systemically. Plants attacked by pathogens often accumulate high amounts of salicylate [PMID 17746925]. Salicylate can be metabolized in plants in various ways and may occur as a methylated [PMID 9489012] (see methylsalicylate biosynthesis) or glucose conjugated compound [PMID 12297650] (compare also with phenylpropanoid volatiles glycoconjugation (tomato)). The expression of pathogen related (PR) genes in tobacco when infected with the tobacco mosaic virus (TMV) is similar to PR gene expressions after treatment with exogenous salicylate [PMID 18631626]. At the same time levels of methylsalicylate rise up in response to pathogen invasion. Aside from pathogen infections systemic acquired resistance (SAR) has been reported to be induced by a number of chemicals such as the above mentioned salicylate but also the synthetic compound acibenzolar-S-methyl [PMID 8758979] and at least for local resistance 2,2,2,2'-tetra-fluoroacetophenone [PMID 20687805, 19131332]. The former is widely used in agriculture because of its low toxicological impact on plants compared to commercially used pesticides [PMID 8624439]. The plant immune system is fine-tuned to attacks of pathogens and may respond directly or indirectly in various ways, for instance in form of a hypersensitive response (HR) [PMID 17108957]. There are still many open questions regarding the SAR immune response in plants but a clearer picture of the process has been obtained over the last years (reviewed in [PMID 7858199]). Although salicylate has been reported to be involved in many developmental processes in plants including thermogenesis [PMID 17834449] and stresses of biotic or abiotic nature the main focus of research was upon its role in plant immune responses and respective signaling pathways. The mechanism through which salicylate operates in the SAR immune response appears to be via methylsalicylate, which functions as a mobile signal in the phloem [PMID 17916738] and is re-converted to salicylate at the target issues by the action of the methylsalicylate esterase. The released salicylate then initiates the SAR response and induces the expression of NPR genes [PMID 15337097]. The latter, particularly NPR1 might be induced via redox changes [PMID 12837250] and has also been shown to interact with other NPR genes [PMID 22785561, 22699612]. However, not all immune responses in plants are upregulated in the same way. Some defense related pathways are responsive to salicylate but independent of NPR1 [PMID 19820324, 21535470]. Consequently, salicylate may not act as an receptor in the traditional sense but through many targets in various developmental processes related to biochemistry, physiology and pathology in plants and animals ([PMID 14673096, 25584724] and summarized in [PMID 27303403]). The purified methylsalicylate esterase from Nicotiana tabacum (SABP2) [PMID 12223676] was studied with respect to local and systemic resistance against the tobacco mosaic virus (TMV) [PMID 14673096]. Biochemical and structural research of the protein revealed the high affinity towards salicylate which allows the regulation of the enzyme at distal, unaffected tissues. The catalytic triad characteristic for the α/β hydrolase superfamily (Ser-81, His-238, and Asp-210) was present in SABP2 with Ser-81 being determined as essential for esterase activity [PMID 15668381]. The SABP2 encoded protein was shown to also catalyze the conversion of acibenzolar-S-methyl to acibenzolar. Interestingly, SABP2 silenced plants treated with acibenzolar-S-methyl (ASM) were unable to induce the expression of pathogenesis related (PR) genes, especially PR-1 whereas the same plants treated with the esterase product, i.e. acibenzolar elicit a SAR response. This indicates that the SABP2 encoded methylsalicylate esterase does not act as receptor in the SAR immune response but rather as a biochemical mediator in the SAR signaling pathway [PMID 20621100]. In contrast to tobacco which has very low concentrations of salicylate in non-induced tissues, potato (Solanum tuberosum) contains naturally rather high amounts of salicylate. Nevertheless, the methylsalicyl esterase (MES1) characterized from potato exhibited not only comparable biochemical properties but also, via its catalyzed reaction to form salicylate from methylsalicylate, elicited corresponding immune responses in this plant. In general, silencing of MES1 in Solanum tuberosum resulted in a different SAR, increased the level of methylsalicylate at induced leaves under concurrent decreased levels of salicylate at distal, untreated tissues and diminished the expression of pathogen-related (PR) genes, e.g. PR-1 [PMID 20687805].
